DNA replication in Mycobacterium shimoidei

Class: Genetic information processing. Proteins placed by automatic annotation (unreviewed entries).

Member: ribonucleoside-diphosphate reductase (EC 1.17.4.1). Genes: MSP7336_01254 (A0A375YVT4), MSP7336_04318 (A0A375Z4H6), MSP7336_04372 (A0A375Z4T3)
  a 2'-deoxyribonucleoside 5'-diphosphate + [thioredoxin]-disulfide + H2O = a ribonucleoside 5'-diphosphate + [thioredoxin]-dithiol [RHEA:23252]
